# DNA replication - Lactococcus allomyrinae
KEGG pathway lact03030
Organism: Lactococcus allomyrinae (Prokaryotes > Bacteria > Bacilli > Lactococcus)
Genes are placed on KEGG's reference pathway by orthology. The organism may not use every step.
Class: Genetic Information Processing > Replication and repair

A complex network of interacting proteins and enzymes is required for DNA replication. Generally, DNA replication follows a multistep enzymatic pathway. At the DNA replication fork, a DNA helicase (DnaB or MCM complex) precedes the DNA synthetic machinery and unwinds the duplex parental DNA in cooperation with the SSB or RPA. On the leading strand, replication occurs continuously in a 5 to 3 direction, whereas on the lagging strand, DNA replication occurs discontinuously by synthesis and joining of short Okazaki fragments. In prokaryotes, the leading strand replication apparatus consists of a DNA polymerase (pol III core), a sliding clamp (beta), and a clamp loader (gamma delta complex). The DNA primase (DnaG) is needed to form RNA primers. Normally, during replication of the lagging-strand DNA template, an RNA primer is removed either by an RNase H or by the 5 to 3 exonuclease activity of DNA pol I, and the DNA ligase joins the Okazaki fragments. In eukaryotes, three DNA polymerases (alpha, delta, and epsilon) have been identified. DNA primase forms a permanent complex with DNA polymerase alpha. PCNA and RFC function as a clamp and a clamp loader. FEN 1 and RNase H1 remove the RNA from the Okazaki fragments and DNA ligase I joins the DNA.

Genes:
- D7I46_04660: 3'-5' exonuclease [K02342; EC 2.7.7.7]
- D7I46_12795: DNA polymerase III subunit alpha [K02337; EC 2.7.7.7]
- D7I46_08920: PolC-type DNA polymerase III [K03763; EC 2.7.7.7]
- dnaX (D7I46_09335): DNA polymerase III subunit gamma/tau [K02343; EC 2.7.7.7]
- D7I46_12540: DNA polymerase III subunit delta' [K02341; EC 2.7.7.7]
- D7I46_06135: DNA polymerase III subunit delta [K02340; EC 2.7.7.7]
- dnaN (D7I46_10060): DNA polymerase III subunit beta [K02338; EC 2.7.7.7]
- dnaB (D7I46_01735): replicative DNA helicase [K02314; EC 5.6.2.3]
- dnaG (D7I46_00190): DNA primase [K02316; EC 2.7.7.101]
- ssb (D7I46_08540): single-stranded DNA-binding protein [K03111]
- ssb (D7I46_01040): single-stranded DNA-binding protein [K03111]
- ssb (D7I46_13105): single-stranded DNA-binding protein [K03111]
- ssb (D7I46_01530): single-stranded DNA-binding protein [K03111]
- D7I46_12505: single-stranded DNA-binding protein [K03111]
- D7I46_09305: single-stranded DNA-binding protein [K03111]
- D7I46_12915: single-stranded DNA-binding protein [K03111]
- D7I46_04350: ribonuclease HII [K03470; EC 3.1.26.4]
- D7I46_09960: ribonuclease HIII [K03471; EC 3.1.26.4]
- polA (D7I46_09015): DNA polymerase I [K02335; EC 2.7.7.7]
- ligA (D7I46_12665): NAD-dependent DNA ligase LigA [K01972; EC 6.5.1.2]
